Organism: Paenibacillus anaericanus. Proteins placed by automatic annotation (unreviewed entries).

Sub-pathway: L-valine from pyruvate
Step 1 of 4: acetolactate synthase (EC 2.2.1.6). Genes: ilvB (EJP82_13495, A0A3S1BP59), ilvN (EJP82_12845, A0A3S1BSK2), ilvB (EJP82_12850, A0A3S1C947)
  2 pyruvate + H(+) = (2S)-2-acetolactate + CO2 [RHEA:25249]
Step 2 of 4: ketol-acid reductoisomerase (NADP(+)) (EC 1.1.1.86); ketol-acid reductoisomerase [NAD(P)(+)] (EC 1.1.1.383). Genes: ilvC (EJP82_12840, A0A3S1K8M0)
  (2R)-2,3-dihydroxy-3-methylbutanoate + NADP(+) = (2S)-2-acetolactate + NADPH + H(+) [RHEA:22068]
  (2R,3R)-2,3-dihydroxy-3-methylpentanoate + NADP(+) = (S)-2-ethyl-2-hydroxy-3-oxobutanoate + NADPH + H(+) [RHEA:13493]
Step 3 of 4: dihydroxy-acid dehydratase (EC 4.2.1.9). Genes: ilvD (EJP82_24400, A0A433XZI7)
  (2R)-2,3-dihydroxy-3-methylbutanoate = 3-methyl-2-oxobutanoate + H2O [RHEA:24809]
  (2R,3R)-2,3-dihydroxy-3-methylpentanoate = (S)-3-methyl-2-oxopentanoate + H2O [RHEA:27694]
Step 4 of 4: branched-chain-amino-acid transaminase (EC 2.6.1.42). Genes: EJP82_03995 (A0A433YEK9)
  L-leucine + 2-oxoglutarate = 4-methyl-2-oxopentanoate + L-glutamate [RHEA:18321]
  L-isoleucine + 2-oxoglutarate = (S)-3-methyl-2-oxopentanoate + L-glutamate [RHEA:24801]
  L-valine + 2-oxoglutarate = 3-methyl-2-oxobutanoate + L-glutamate [RHEA:24813]
Step 4 of 4: branched-chain-amino-acid transaminase (EC 2.6.1.42). Genes: ilvE (EJP82_24425, A0A3S1BFU1)
  L-leucine + 2-oxoglutarate = 4-methyl-2-oxopentanoate + L-glutamate [RHEA:18321]
  L-valine + 2-oxoglutarate = 3-methyl-2-oxobutanoate + L-glutamate [RHEA:24813]
  L-isoleucine + 2-oxoglutarate = (S)-3-methyl-2-oxopentanoate + L-glutamate [RHEA:24801]

Pathway: L-valine biosynthesis (amino-acid biosynthesis) in Paenibacillus anaericanus.
